Organism: Monoglobus pectinilyticus. Proteins placed by automatic annotation (unreviewed entries).

Sub-pathway: CoA from (R)-pantothenate
Step 1 of 5: pantothenate kinase (EC 2.7.1.33). Genes: coaX (B9O19_01523, A0A2K9P353)
  (R)-pantothenate + ATP = (R)-4'-phosphopantothenate + ADP + H(+) [RHEA:16373]
Step 3 of 5: phosphopantothenoylcysteine decarboxylase (EC 4.1.1.36); phosphopantothenate--cysteine ligase (CTP) (EC 6.3.2.5). Genes: coaBC (B9O19_02185, A0A2K9P4Y9)
  N-[(R)-4-phosphopantothenoyl]-L-cysteine + H(+) = (R)-4'-phosphopantetheine + CO2 [RHEA:16793]
  (R)-4'-phosphopantothenate + L-cysteine + CTP = N-[(R)-4-phosphopantothenoyl]-L-cysteine + CMP + diphosphate + H(+) [RHEA:19397]
Step 4 of 5: pantetheine-phosphate adenylyltransferase (EC 2.7.7.3). Genes: coaD (B9O19_01920, A0A2K9P476)
  (R)-4'-phosphopantetheine + ATP + H(+) = 3'-dephospho-CoA + diphosphate [RHEA:19801]
Step 5 of 5: dephospho-CoA kinase (EC 2.7.1.24). Genes: coaE (B9O19_00391, A0A2K9NZX2)
  3'-dephospho-CoA + ATP = ADP + CoA + H(+) [RHEA:18245]

Pathway: coenzyme A biosynthesis (cofactor biosynthesis) in Monoglobus pectinilyticus.
